Enterobacterial common antigen biosynthesis in Citrobacter rodentium ICC168

Class: Bacterial outer membrane biogenesis. Proteins placed by automatic annotation (unreviewed entries).

Member: dTDP-4-amino-4,6-dideoxygalactose transaminase (EC 2.6.1.59). Genes: rffA (ROD_39561, D2TV34)
  dTDP-4-amino-4,6-dideoxy-alpha-D-galactose + 2-oxoglutarate = dTDP-4-dehydro-6-deoxy-alpha-D-glucose + L-glutamate [RHEA:10368]
Member: UDP-N-acetylglucosamine 2-epimerase (non-hydrolyzing) (EC 5.1.3.14). Genes: rffE (ROD_39611, D2TH59)
  UDP-N-acetyl-alpha-D-glucosamine = UDP-N-acetyl-alpha-D-mannosamine [RHEA:17213]
Member: UDP-N-acetyl-D-mannosamine dehydrogenase (EC 1.1.1.336). Genes: rffD (ROD_39601, D2TH58)
  UDP-N-acetyl-alpha-D-mannosamine + 2 NAD(+) + H2O = UDP-N-acetyl-alpha-D-mannosaminouronate + 2 NADH + 3 H(+) [RHEA:25780]
Member: UDP-N-acetylglucosamine--undecaprenyl-phosphate N-acetylglucosaminephosphotransferase (EC 2.7.8.33). Genes: rfe (ROD_39631, D2TH61)
  di-trans,octa-cis-undecaprenyl phosphate + UDP-N-acetyl-alpha-D-glucosamine = N-acetyl-alpha-D-glucosaminyl-di-trans,octa-cis-undecaprenyl diphosphate + UMP [RHEA:28090]
Member: lipopolysaccharide N-acetylmannosaminouronosyltransferase (EC 2.4.1.180). Genes: rffM (ROD_39521, D2TV30)
  UDP-N-acetyl-alpha-D-mannosaminouronate + N-acetyl-alpha-D-glucosaminyl-di-trans,octa-cis-undecaprenyl diphosphate = beta-D-ManNAcA-(1->4)-alpha-D-GlcNAc-di-trans,octa-cis-undecaprenyl diphosphate + UDP + H(+) [RHEA:28366]
Member: TDP-N-acetylfucosamine:lipid II N-acetylfucosaminyltransferase (EC 2.4.1.325). Genes: wecF (ROD_39541, D2TV32)
  beta-D-ManNAcA-(1->4)-alpha-D-GlcNAc-di-trans,octa-cis-undecaprenyl diphosphate + dTDP-4-acetamido-4,6-dideoxy-alpha-D-galactose = alpha-D-FucNAc4-(1->4)-beta-D-ManNAcA-(1->4)-D-GlcNAc-undecaprenyl diphosphate + dTDP + H(+) [RHEA:28759]
Member: dTDP-4-amino-4,6-dideoxy-D-galactose acyltransferase (EC 2.3.1.210). Genes: rffC (ROD_39571, D2TH55)
  dTDP-4-amino-4,6-dideoxy-alpha-D-galactose + acetyl-CoA = dTDP-4-acetamido-4,6-dideoxy-alpha-D-galactose + CoA + H(+) [RHEA:34443]
Other members. Genes: wzzE (ROD_39621, D2TH60), wecH (ROD_42441, D2TJU3), rffT (ROD_39531, D2TV31), wzxE (ROD_39551, D2TV33)
